Predicted complex DNAAF3-MON1A-RMC1-SP6 and others
Organism: Homo sapiens
Complex Portal accession: CPX-20926

Components:
- TNFSF10 (Tumor necrosis factor ligand superfamily member 10, UniProt P50591)
- SP6 (Transcription factor Sp6, UniProt Q3SY56)
- MON1A (Vacuolar fusion protein MON1 homolog A, UniProt Q86VX9)
- DNAAF3 (Dynein axonemal assembly factor 3, UniProt Q8N9W5)
- RMC1 (Regulator of MON1-CCZ1 complex, UniProt Q96DM3)

hu.MAP: huMAP3_12101.1
Evidence: machine learning method evidence used in automatic assertion (ECO:0008004)